Organism: Veillonella dispar ATCC 17748
Category: Metabolite Pathway / Metabolic
Propagated by homology from SMP0002075

## Description
The degradation of deoxycytidine starts with deoxycytidine being introduced into the cytosol through either a nupG or nupC symporter. Once inside, it can can be degrade through water,a hydrogen ion and a deoxycytidien deaminsa resultin in the release of a ammonium and a a deoxyuridine. The deoxyuridine is then degraded through a uracil phosphorylase resulting in the release of a deoxyribose 1-phosphate and a uracil. The degradation of thymidine starts with thymidine being introduced into the cytosol through either a nupG or nupC symporter. Thymidine is then degrades through a phosphorylase resulting in the release of a thymine and a deoxyribose 1-phosphate.

## Reactions among these elements
1. Deoxycytidine + Water + Hydrogen Ion => Ammonium + Deoxyuridine; catalysed by cytidine deaminase

## Proteins
Transporter; Phosphorylase; Cytidine deaminase

## Genes in the diagram
VEIDISOL_00390, VEIDISOL_00222, pyn, cdd

## Compounds and other labels in the diagram
Ammonium; Deoxycytidine; Deoxyribose 1-phosphate; Deoxyuridine; Hydrogen Ion; Phosphate; Protein; Thymidine; Thymine; Uracil; Water

Pathway: Pyrimidine Deoxyribonucleosides Degradation (SMP0503853)